EMBL GEMs Entomoplasma luminosum ATCC 49195: Nucleotide Metabolism
Organism: Entomoplasma luminosum ATCC 49195
3 reactions and 3 genes.
The model file names no subsystems; reactions are grouped by the subsystem or pathway that their identifiers have in BiGG, VMH, KEGG or MetaCyc, so a group may be only a fragment of its pathway.

reaction | equation | compartment | EC | gene rule | PMID
ADK2: Adenylate kinase (Inorganic triphosphate) | AMP + Inorganic triphosphate <-> ADP + Diphosphate | cytosol | 2.7.4.3 | WP_025734053.1 | -
CTPS1: CTP synthase  NH3 | ATP + Ammonium + UTP -> ADP + CTP + 2 H+ + Phosphate | cytosol | 6.3.4.2 | WP_025734473.1 | -
MCSNAH: 5-Methylcytosine aminohydrolase | H+ + H2O + 5-Methylcytosine <-> Ammonium + Thymine | cytosol | 3.5.4.1 | WP_035018826.1 | -

Genes: WP_025734053.1, WP_025734473.1, WP_035018826.1